# alpha-Linolenic acid metabolism - Chiloscyllium plagiosum (whitespotted bambooshark)
KEGG pathway cpla00592
Organism: Chiloscyllium plagiosum (whitespotted bambooshark) (Eukaryotes > Animals > other Vertebrates > Cartilaginous fishes)
The steps and any description are KEGG's general ones. This genome's genes are matched to them by orthology.
Class: Metabolism > Lipid metabolism

## Reactions
  OPC8-CoA => trans-2-Enoyl-OPC8-CoA. OPC8-CoA + FAD <=> trans-2-Enoyl-OPC8-CoA + FADH2 (R07888, EC 1.3.3.6). Catalysed by acyl-CoA oxidase: acox3 (122554141), acox1 (122561979).
  3-Oxo-OPC8-CoA => OPC6-CoA. OPC6-CoA + Acetyl-CoA <=> CoA + 3-Oxo-OPC8-CoA (R07891, EC 2.3.1.16). Catalysed by acetyl-CoA acyltransferase 1: acaa1 (122550164).
  OPC6-CoA => trans-2-Enoyl-OPC6-CoA. OPC6-CoA + FAD <=> trans-2-Enoyl-OPC6-CoA + FADH2 (R07892, EC 1.3.3.6). Catalysed by acyl-CoA oxidase: acox3, acox1.
  3-Oxo-OPC6-CoA => OPC4-CoA. OPC4-CoA + Acetyl-CoA <=> CoA + 3-Oxo-OPC6-CoA (R07895, EC 2.3.1.16). Catalysed by acetyl-CoA acyltransferase 1: acaa1.
  OPC4-CoA => trans-2-Enoyl-OPC4-CoA. OPC4-CoA + FAD <=> trans-2-Enoyl-OPC4-CoA + FADH2 (R07896, EC 1.3.3.6). Catalysed by acyl-CoA oxidase: acox3, acox1.
  3-Oxo-OPC4-CoA => (+)-7-Isojasmonic acid CoA. (+)-7-Isojasmonic acid CoA + Acetyl-CoA <=> CoA + 3-Oxo-OPC4-CoA (R07899, EC 2.3.1.16). Catalysed by acetyl-CoA acyltransferase 1: acaa1.
  (9Z,12Z,15Z)-Octadecatrienoic acid => Stearidonic acid. (9Z,12Z,15Z)-Octadecatrienoic acid + Reduced acceptor + Oxygen <=> Stearidonic acid + Acceptor + 2 H2O (R07861, EC 1.14.19.-). Catalysed by acyl-CoA 6-desaturase (Delta-6 desaturase): fads2 (122557873).
  Phosphatidylcholine => (9Z,12Z,15Z)-Octadecatrienoic acid. Phosphatidylcholine + H2O <=> 1-Acyl-sn-glycero-3-phosphocholine + (9Z,12Z,15Z)-Octadecatrienoic acid (R07859, EC 3.1.1.4). Catalysed by secretory phospholipase A2: pla2g10 (122560478), 122548778, pla2g1b (122562419), 122562488, 122562836, proca1 (122564031), 122558063, 122541712, pla2g12b (122541910), 122542977; phospholipase B1, membrane-associated: si:dkey-177p2.18 (122553958), plb1 (122548494); cytosolic phospholipase A2: 122553857, 122554454; calcium-independent phospholipase A2: pla2g6 (122542241); HRAS-like suppressor 3: 122545609, 122548189.
  Phosphatidylcholine => (9Z,12Z,15Z)-Octadecatrienoic acid. Phosphatidylcholine + H2O <=> 2-Acyl-sn-glycero-3-phosphocholine + (9Z,12Z,15Z)-Octadecatrienoic acid (R07860, EC 3.1.1.32). Catalysed by HRAS-like suppressor 3: 122545609, 122548189.

## Compounds on the reference map, across all species
Phosphatidylcholine; (9S,13S,15Z)-12-Oxophyto-10,15-dienoate; (9Z,15Z)-(13S)-12,13-Epoxyoctadeca-9,11,15-trienoic acid; (9S,13S,15Z)-12-Oxo-10,11-dihydrophyto-15-enoate; 13(S)-HPOT; (9Z,12Z,15Z)-Octadecatrienoic acid; (-)-Jasmonic acid; 3-Hexenol; Methyl jasmonate; Stearidonic acid; Traumatic acid; Traumatin; 3-Hexenal; 12-Oxo-9(Z)-dodecenoic acid; 13(S)-HOT; (+)-7-Isojasmonic acid; (+)-7-Isomethyljasmonate; Etherolenic acid; Colnelenic acid; 9(S)-HPOT; 9-Oxononanoic acid; 3,6-Nonadienal; 9,10-EOT; 10-OPDA; 9(S)-HOT; OPC8-CoA; trans-2-Enoyl-OPC8-CoA; 3-Oxo-OPC8-CoA; OPC6-CoA; trans-2-Enoyl-OPC6-CoA; 3-Oxo-OPC6-CoA; OPC4-CoA; trans-2-Enoyl-OPC4-CoA; 3-Oxo-OPC4-CoA; (+)-7-Isojasmonic acid CoA; 2(R)-HPOT; 2(R)-HOT; Heptadecatrienal; Norlinolenic acid; Volicitin; 17-Hydroxylinolenic acid; (3Z)-Hex-3-en-1-yl acetate; 9-Hydroxy-12-oxo-10(E),15(Z)-octadecadienoic acid; 9-Hydroxy-12-oxo-15(Z)-octadecenoic acid
